MapMan bin: Protein biosynthesis > ribosome biogenesis > rRNA biosynthesis > post-transcriptional rRNA modification
Species: Fragaria vesca
Database: MapMan bin assignment (PLAZA 5.0)
Identifier: 17.1.1.2
Parent bin: Protein biosynthesis > ribosome biogenesis > rRNA biosynthesis
Child terms with annotated genes: Protein biosynthesis > ribosome biogenesis > rRNA biosynthesis > post-transcriptional rRNA modification > methylation (9); Protein biosynthesis > ribosome biogenesis > rRNA biosynthesis > post-transcriptional rRNA modification > pseudouridylation (5)

Protein biosynthesis > ribosome biogenesis > rRNA biosynthesis > post-transcriptional rRNA modification > methylation (9):
- FvH4_1g03460
- FvH4_1g12340
- FvH4_1g30390
- FvH4_4g07620
- FvH4_5g07871
- FvH4_5g39320
- FvH4_6g04090
- FvH4_7g13110
- FvH4_7g30020

Protein biosynthesis > ribosome biogenesis > rRNA biosynthesis > post-transcriptional rRNA modification > pseudouridylation (5):
FvH4_1g30320, FvH4_2g21220, FvH4_5g20900, FvH4_6g44910, FvH4_7g18810
